Pathway: Selenocompound metabolism - Hymenobacter tibetensis
KEGG pathway htb00450
Organism: Hymenobacter tibetensis (Prokaryotes > Bacteria > Bacteroidota > Hymenobacter)
Projected from a reference pathway through KEGG orthologs, so not all of it need apply to this organism.
Class: Metabolism > Metabolism of other amino acids

Reactions:
* Hydrogen selenide => Selenophosphoric acid. ATP + Hydrogen selenide + H2O <=> AMP + Selenophosphoric acid + Orthophosphate (R03595, EC 2.7.9.3). Catalysed by selenide, water dikinase: selD (MTX78_02290).
* Selenate => Adenylyl selenate. ATP + Selenate <=> Diphosphate + Adenylyl selenate (R04929, EC 2.7.7.4). Catalysed by sulfate adenylyltransferase subunit 1: MTX78_09105; sulfate adenylyltransferase subunit 2: MTX78_09110.
* L-Selenocystathionine => Selenohomocysteine. L-Selenocystathionine + H2O <=> Selenohomocysteine + Ammonia + Pyruvate (R04941, EC 4.4.1.13). Catalysed by cysteine-S-conjugate beta-lyase: MTX78_18245.
* Selenohomocysteine => L-Selenomethionine. Selenohomocysteine + 5-Methyltetrahydropteroyltri-L-glutamate <=> L-Selenomethionine + Tetrahydropteroyltri-L-glutamate (R09365, EC 2.1.1.13). Catalysed by 5-methyltetrahydrofolate--homocysteine methyltransferase: metH (MTX78_00220).
* L-Selenomethionine => Selenomethionyl-tRNA(Met). ATP + L-Selenomethionine + tRNA(Met) <=> AMP + Diphosphate + Selenomethionyl-tRNA(Met) (R04773, EC 6.1.1.10). Catalysed by methionyl-tRNA synthetase: metG (MTX78_04420).
* Selenite => Hydrogen selenide. Hydrogen selenide + 3 NADP+ + 3 H2O <=> Selenite + 3 NADPH + 5 H+ (R03596, EC 1.8.1.9). Catalysed by thioredoxin reductase (NADPH): trxB (MTX78_11150), MTX78_14845, MTX78_18290, MTX78_22740.
* Methylselenic acid => Methaneselenol. 2 NADPH + 2 H+ + Methylselenic acid <=> 2 NADP+ + 2 H2O + Methaneselenol (R09372, EC 1.8.1.9). Catalysed by thioredoxin reductase (NADPH): trxB, MTX78_14845, MTX78_18290, MTX78_22740.
